# Glutathione metabolism - Urbifossiella limnaea
KEGG pathway uli00480
Organism: Urbifossiella limnaea (Prokaryotes > Bacteria > Planctomycetota > Urbifossiella)
Genes are placed on KEGG's reference pathway by orthology. The organism may not use every step.
Class: Metabolism > Metabolism of other amino acids

Reactions:
5-Oxoproline => L-Glutamate. ATP + 5-Oxoproline + 2 H2O <=> ADP + Orthophosphate + L-Glutamate (R00251, EC 3.5.2.9). Catalysed by 5-oxoprolinase (ATP-hydrolysing) subunit A: ETAA1_03020; 5-oxoprolinase (ATP-hydrolysing) subunit B: kipI (ETAA1_09680); 5-oxoprolinase (ATP-hydrolysing) subunit C: kipA (ETAA1_03030).
Glutathione => Glutathione disulfide. Hydrogen peroxide + 2 Glutathione <=> Glutathione disulfide + 2 H2O (R00274, EC 1.11.1.9). Catalysed by glutathione peroxidase: gpx2 (ETAA1_31880), gpx1 (ETAA1_39750).
Glutathione => Cys-Gly + L-Glutamate. Glutathione + H2O <=> Cys-Gly + L-Glutamate (R00494, EC 3.4.19.13). Catalysed by gamma-glutamyltranspeptidase / glutathione hydrolase: ywrD (ETAA1_34130), ggt (ETAA1_50020).
Cys-Gly => Glycine + L-Cysteine. Cys-Gly + H2O <=> L-Cysteine + Glycine (R00899, EC 3.4.11.1). Catalysed by leucyl aminopeptidase: pepA (ETAA1_47530).
Glutathione + L-Amino acid => (5-L-Glutamyl)-L-amino acid + Cys-Gly. Glutathione + L-Amino acid <=> Cys-Gly + (5-L-Glutamyl)-L-amino acid (R01262, EC 2.3.2.2). Catalysed by gamma-glutamyltranspeptidase / glutathione hydrolase: ywrD, ggt.
R-S-Glutathione => R-S-Cysteinylglycine + L-Glutamate. R-S-Glutathione + H2O <=> R-S-Cysteinylglycine + L-Glutamate (R03916, EC 2.3.2.2). Catalysed by gamma-glutamyltranspeptidase / glutathione hydrolase: ywrD, ggt.
R-S-Cysteinylglycine => S-Substituted L-cysteine + Glycine. R-S-Cysteinylglycine + H2O <=> S-Substituted L-cysteine + Glycine (R04951, EC 3.4.11.1). Catalysed by leucyl aminopeptidase: pepA.
NADP+ => NADPH. Isocitrate + NADP+ <=> 2-Oxoglutarate + CO2 + NADPH + H+ (R00267, EC 1.1.1.42). Catalysed by isocitrate dehydrogenase: icdI (ETAA1_02750).
NADP+ => NADPH. 6-Phospho-D-gluconate + NADP+ <=> D-Ribulose 5-phosphate + CO2 + NADPH + H+ (R01528, EC 1.1.1.44). Catalysed by 6-phosphogluconate dehydrogenase: gndA (ETAA1_20830).
NADP+ => NADPH. beta-D-Glucose 6-phosphate + NADP+ <=> D-Glucono-1,5-lactone 6-phosphate + NADPH + H+ (R02736, EC 1.1.1.363, 1.1.1.49). Catalysed by glucose-6-phosphate 1-dehydrogenase: zwf (ETAA1_11890).
Putrescine => Spermidine. S-Adenosylmethioninamine + Putrescine <=> 5'-Methylthioadenosine + Spermidine (R01920, EC 2.5.1.16). Catalysed by spermidine synthase: speE_1 (ETAA1_06520).
Cadaverine => Aminopropylcadaverine. S-Adenosylmethioninamine + Cadaverine <=> 5'-Methylthioadenosine + Aminopropylcadaverine (R08359, EC 2.5.1.16). Catalysed by spermidine synthase: speE_1.

Compounds on the reference map, across all species:
NADPH; NADP+; Acetyl-CoA; L-Glutamate; Glycine; Glutathione; Ascorbate; L-Ornithine; L-Cysteine; Glutathione disulfide; Putrescine; L-Amino acid; Spermidine; gamma-L-Glutamyl-L-cysteine; Spermine; RX; Cys-Gly; Cadaverine; 5-Oxoproline; Trypanothione; R-S-Glutathione; Trypanothione disulfide; Bis-gamma-glutamylcystine; (5-L-Glutamyl)-L-amino acid; Dehydroascorbate; S-Substituted L-cysteine; S-Substituted N-acetyl-L-cysteine; R-S-Cysteinylglycine; Glutathionylspermidine; Glutathionylspermine; Bis(glutathionyl)spermine; Bis(glutathionyl)spermine disulfide; Aminopropylcadaverine; Glutathionylaminopropylcadaverine; Homotrypanothione; Homotrypanothione disulfide; Tryparedoxin; Tryparedoxin disulfide

Related pathways:
Arginine biosynthesis; Alanine, aspartate and glutamate metabolism; Cysteine and methionine metabolism; Taurine and hypotaurine metabolism; Cyanoamino acid metabolism
